Amino sugar and nucleotide sugar metabolism - Sulfurospirillum halorespirans
KEGG pathway shal00520
Organism: Sulfurospirillum halorespirans (Prokaryotes > Bacteria > Campylobacterota > Sulfurospirillum)
Genes are placed on KEGG's reference pathway by orthology. The organism may not use every step.
Class: Metabolism > Glycan biosynthesis and metabolism

## UDP-MurNAc biosynthesis, Fru-6P => UDP-MurNAc (module M00995, complete in this genome)
1. D-Fructose 6-phosphate => D-Glucosamine 6-phosphate. L-Glutamine + D-Fructose 6-phosphate <=> L-Glutamate + D-Glucosamine 6-phosphate (R00768, EC 2.6.1.16). Catalysed by glutamine---fructose-6-phosphate transaminase (isomerizing): SHALO_2114.
2. D-Glucosamine 6-phosphate <=> alpha-D-Glucosamine 1-phosphate. alpha-D-Glucosamine 1-phosphate <=> D-Glucosamine 6-phosphate (R02060, EC 5.4.2.10). Catalysed by phosphoglucosamine mutase: SHALO_0121.
3. alpha-D-Glucosamine 1-phosphate => N-Acetyl-alpha-D-glucosamine 1-phosphate. Acetyl-CoA + alpha-D-Glucosamine 1-phosphate <=> CoA + N-Acetyl-alpha-D-glucosamine 1-phosphate (R05332, EC 2.3.1.157). Catalysed by bifunctional UDP-N-acetylglucosamine pyrophosphorylase / glucosamine-1-phosphate N-acetyltransferase: SHALO_1386.
4. N-Acetyl-alpha-D-glucosamine 1-phosphate => UDP-N-acetyl-alpha-D-glucosamine. UTP + N-Acetyl-alpha-D-glucosamine 1-phosphate <=> Diphosphate + UDP-N-acetyl-alpha-D-glucosamine (R00416, EC 2.7.7.23). Catalysed by bifunctional UDP-N-acetylglucosamine pyrophosphorylase / glucosamine-1-phosphate N-acetyltransferase: SHALO_1386.
5. UDP-N-acetyl-alpha-D-glucosamine => UDP-N-acetyl-3-(1-carboxyvinyl)-D-glucosamine. Phosphoenolpyruvate + UDP-N-acetyl-alpha-D-glucosamine <=> UDP-N-acetyl-3-(1-carboxyvinyl)-D-glucosamine + Orthophosphate (R00660, EC 2.5.1.7). Catalysed by UDP-N-acetylglucosamine 1-carboxyvinyltransferase: SHALO_1623.
6. UDP-N-acetyl-3-(1-carboxyvinyl)-D-glucosamine => UDP-N-acetylmuramate. UDP-N-acetylmuramate + NAD+ <=> UDP-N-acetyl-3-(1-carboxyvinyl)-D-glucosamine + NADH + H+ (R03191, EC 1.3.1.98). Catalysed by UDP-N-acetylmuramate dehydrogenase: SHALO_2938. Alternatively: UDP-N-acetylmuramate + NADP+ <=> UDP-N-acetyl-3-(1-carboxyvinyl)-D-glucosamine + NADPH + H+ (R03192, EC 1.3.1.98). Catalysed by UDP-N-acetylmuramate dehydrogenase: SHALO_2938.

## UDP-GlcA/GalA biosynthesis, UDP-Glc => UDP-GlcA => UDP-GalA (module M00999, complete in this genome)
1. UDP-glucose => UDP-glucuronate. UDP-glucose + H2O + 2 NAD+ <=> UDP-glucuronate + 2 NADH + 2 H+ (R00286, EC 1.1.1.22). Catalysed by UDPglucose 6-dehydrogenase: SHALO_2232.
2. UDP-glucuronate <=> UDP-D-galacturonate (R01385, EC 5.1.3.6). Catalysed by UDP-glucuronate 4-epimerase: SHALO_2913.

## UDP-Glc biosynthesis, Glc => UDP-Glc (module M00549, partly present)
1. alpha-D-Glucose => alpha-D-Glucose 6-phosphate. Reaction R01786 or R02189. No gene is listed for this step.
2. alpha-D-Glucose 6-phosphate <=> D-Glucose 1-phosphate. D-Glucose 1-phosphate <=> alpha-D-Glucose 6-phosphate (R00959, EC 5.4.2.2). Catalysed by phosphomannomutase / phosphoglucomutase: SHALO_2236.
3. D-Glucose 1-phosphate <=> UDP-glucose. UTP + D-Glucose 1-phosphate <=> Diphosphate + UDP-glucose (R00289, EC 2.7.7.9). Catalysed by UTP--glucose-1-phosphate uridylyltransferase: SHALO_0088.

## GDP-Man biosynthesis, Man => GDP-Man (module M01015, partly present)
1. D-Mannose => D-Mannose 6-phosphate. Reaction R01326. No gene is listed for this step.
2. D-Mannose 6-phosphate <=> D-Mannose 1-phosphate (R01818, EC 5.4.2.8). Catalysed by phosphomannomutase / phosphoglucomutase: SHALO_2236.
3. D-Mannose 1-phosphate <=> GDP-mannose. GTP + D-Mannose 1-phosphate <=> Diphosphate + GDP-mannose (R00885, EC 2.7.7.13). Catalysed by mannose-1-phosphate guanylyltransferase: SHALO_2231.

## Further reactions
* UDP-glucose <=> UDP-alpha-D-galactose (R00291, EC 5.1.3.2). Catalysed by UDP-glucose 4-epimerase: SHALO_2290.
* Chitobiose => N-Acetyl-D-glucosamine. Chitobiose + H2O <=> 2 N-Acetyl-D-glucosamine (R00022, EC 3.2.1.52). Catalysed by beta-N-acetylhexosaminidase: SHALO_1379.
* alpha-D-Glucose 6-phosphate <=> beta-D-Fructose 6-phosphate (R02740, EC 5.3.1.9). Catalysed by glucose-6-phosphate isomerase: SHALO_1395.
* alpha-D-Glucose 6-phosphate <=> D-Fructose 6-phosphate (R13199, EC 5.3.1.9). Catalysed by glucose-6-phosphate isomerase: SHALO_1395.
* D-Glucose 1-phosphate <=> CDP-glucose. CTP + D-Glucose 1-phosphate <=> Diphosphate + CDP-glucose (R00956, EC 2.7.7.33). Catalysed by glucose-1-phosphate cytidylyltransferase: SHALO_2227.
* D-Glucose 1-phosphate => dTDP-glucose. dTTP + D-Glucose 1-phosphate <=> Diphosphate + dTDP-glucose (R02328, EC 2.7.7.24). Catalysed by glucose-1-phosphate thymidylyltransferase: SHALO_2235, SHALO_2289.

## Modules complete in this genome
* UDP-GlcNAc biosynthesis, prokaryotes, Fru-6P => UDP-GlcNAc (M00909)
* UDP-MurNAc biosynthesis, Fru-6P => UDP-MurNAc (M00995)
* UDP-GlcA/GalA biosynthesis, UDP-Glc => UDP-GlcA => UDP-GalA (M00999)
